MapMan bin: DNA damage response > nucleotide excision repair (NER) > DNA repair endonuclease (XPG)
Species: Vaccinium macrocarpon
Database: MapMan bin assignment (PLAZA 5.0)
Identifier: 14.6.5
Parent bin: DNA damage response > nucleotide excision repair (NER)

Genes assigned to this bin (1):
- vmacro05807
